Transport, Inner Membrane in Methylacidiphilum infernorum V4
Subsystem of EMBL GEMs Methylacidiphilum infernorum V4, a genome-scale metabolic model of Methylacidiphilum infernorum V4. It holds 66 reactions and 17 genes.
The model file names no subsystems; reactions are grouped by the subsystem or pathway that their identifiers have in BiGG, VMH, KEGG or MetaCyc, so a group may be only a fragment of its pathway.

1. 2-Acyl-sn-glycero-3-phosphoethanolamine (n-C12:0) transporter via facilitated diffusion (periplasm)
   2-Acyl-sn-glycero-3-phosphoethanolamine (n-C12:0) [periplasm] -> 2-Acyl-sn-glycero-3-phosphoethanolamine (n-C12:0) [cytosol]

2. 2-Acyl-sn-glycero-3-phosphoethanolamine (n-C14:0) transporter via facilitated diffusion (periplasm)
   2-Acyl-sn-glycero-3-phosphoethanolamine (n-C14:0) [periplasm] -> 2-Acyl-sn-glycero-3-phosphoethanolamine (n-C14:0) [cytosol]

3. 2-Acyl-sn-glycero-3-phosphoethanolamine (n-C14:1) transporter via facilitated diffusion (periplasm)
   2-Acyl-sn-glycero-3-phosphoethanolamine (n-C14:1) [periplasm] -> 2-Acyl-sn-glycero-3-phosphoethanolamine (n-C14:1) [cytosol]

4. 2-Acyl-sn-glycero-3-phosphoethanolamine (n-C16:1) transporter via facilitated diffusion (periplasm)
   2-Acyl-sn-glycero-3-phosphoethanolamine (n-C16:1) [periplasm] -> 2-Acyl-sn-glycero-3-phosphoethanolamine (n-C16:1) [cytosol]

5. 2-Acyl-sn-glycero-3-phosphoethanolamine (n-C18:1) transporter via facilitated diffusion (periplasm)
   2-Acyl-sn-glycero-3-phosphoethanolamine (n-C18:1) [periplasm] -> 2-Acyl-sn-glycero-3-phosphoethanolamine (n-C18:1) [cytosol]

6. 2-Acyl-sn-glycero-3-phosphoglycerol (n-C12:0) transporter via facilitated diffusion (periplasm)
   2-Acyl-sn-glycero-3-phosphoglycerol (n-C12:0) [periplasm] -> 2-Acyl-sn-glycero-3-phosphoglycerol (n-C12:0) [cytosol]

7. 2-Acyl-sn-glycero-3-phosphoglycerol (n-C14:0) transporter via facilitated diffusion (periplasm)
   2-Acyl-sn-glycero-3-phosphoglycerol (n-C14:0) [periplasm] -> 2-Acyl-sn-glycero-3-phosphoglycerol (n-C14:0) [cytosol]

8. 2-Acyl-sn-glycero-3-phosphoglycerol (n-C14:1) transporter via facilitated diffusion (periplasm)
   2-Acyl-sn-glycero-3-phosphoglycerol (n-C14:1) [periplasm] -> 2-Acyl-sn-glycero-3-phosphoglycerol (n-C14:1) [cytosol]

9. 2-Acyl-sn-glycero-3-phosphoglycerol (n-C16:0) transporter via facilitated diffusion (periplasm)
   2-Acyl-sn-glycero-3-phosphoglycerol (n-C16:0) [periplasm] -> 2-Acyl-sn-glycero-3-phosphoglycerol (n-C16:0) [cytosol]

10. 2-Acyl-sn-glycero-3-phosphoglycerol (n-C16:1) transporter via facilitated diffusion (periplasm)
   2-Acyl-sn-glycero-3-phosphoglycerol (n-C16:1) [periplasm] -> 2-Acyl-sn-glycero-3-phosphoglycerol (n-C16:1) [cytosol]

11. 2-Acyl-sn-glycero-3-phosphoglycerol (n-C18:0) transporter via facilitated diffusion (periplasm)
   2-Acyl-sn-glycero-3-phosphoglycerol (n-C18:0) [periplasm] -> 2-Acyl-sn-glycero-3-phosphoglycerol (n-C18:0) [cytosol]

12. 2-Acyl-sn-glycero-3-phosphoglycerol (n-C18:1) transporter via facilitated diffusion (periplasm)
   2-Acyl-sn-glycero-3-phosphoglycerol (n-C18:1) [periplasm] -> 2-Acyl-sn-glycero-3-phosphoglycerol (n-C18:1) [cytosol]

13. Arginine/agmatine antiport (periplasm)
   Agmatine [cytosol] + L-Arginine [periplasm] <-> L-Arginine [cytosol] + Agmatine [periplasm]

14. Cadmium (Cd+2) transport out via proton antiport (periplasm)
   Cadmium [cytosol] + H+ [periplasm] + Potassium [periplasm] -> H+ [cytosol] + Potassium [cytosol] + Cadmium [periplasm]
   Genes: WP_012462466.1 and WP_012462531.1 and WP_012464373.1 and WP_048810010.1

15. CO2 transporter via diffusion (periplasm)
   CO2 [periplasm] <-> CO2 [cytosol]
   Genes: none (spontaneous)

16. Cobalt transport out via proton antiporter (periplasm)
   Co2+ [cytosol] + H+ [periplasm] + Potassium [periplasm] -> H+ [cytosol] + Potassium [cytosol] + Co2+ [periplasm]
   Genes: WP_012462466.1 and WP_012462531.1 and WP_012464373.1 and WP_048810010.1

17. Ethanol reversible transport via diffusion (periplasm)
   Ethanol [periplasm] <-> Ethanol [cytosol]
   Genes: none (spontaneous)

18. Iron (III) transport via ABC system (GTP) (periplasm)
   GTP [cytosol] + H2O [cytosol] + Fe3+ [periplasm] -> Fe3+ [cytosol] + GDP [cytosol] + H+ [cytosol] + Phosphate [cytosol]
   Genes: WP_048809972.1

19. Enterochelin transport (secretion)
   Enterochelin [cytosol] + H+ [periplasm] -> H+ [cytosol] + Enterochelin [periplasm]

20. D-galactose transport in via proton symport (periplasm)
   D-Galactose [periplasm] + H+ [periplasm] -> D-Galactose [cytosol] + H+ [cytosol]
   Genes: WP_079200449.1

21. D-glucose transport in via proton symport (periplasm)
   D-Glucose [periplasm] + H+ [periplasm] -> D-Glucose [cytosol] + H+ [cytosol]
   Genes: WP_079200449.1

22. Glycerol transport via channel (periplasm)
   Glycerol [cytosol] <-> Glycerol [periplasm]
   Genes: none (spontaneous)

23. H2O transport via diffusion (periplasm)
   H2O [periplasm] <-> H2O [cytosol]
   Genes: WP_048810074.1 (can also be spontaneous)

24. H2s transport (periplasm)
   Hydrogen sulfide [cytosol] -> Hydrogen sulfide [periplasm]
   Genes: none (spontaneous)

25. Hydrogen transport diffusion (periplasm)
   H2 [periplasm] <-> H2 [cytosol]
   Genes: none (spontaneous)

26. Hexanoate transport via proton symport, reversible (periplasm)
   H+ [periplasm] + Hexanoate (n-C6:0) [periplasm] <-> H+ [cytosol] + Hexanoate (n-C6:0) [cytosol]

27. KDO(2)-lipid IV A transport via ABC system (periplasm)
   ATP [cytosol] + H2O [cytosol] + KDO(2)-lipid IV(A) [cytosol] -> ADP [cytosol] + H+ [cytosol] + Phosphate [cytosol] + KDO(2)-lipid IV(A) [periplasm]
   Genes: WP_012463810.1

28. L-lysine transport in via proton symport (periplasm)
   H+ [periplasm] + L-Lysine [periplasm] -> H+ [cytosol] + L-Lysine [cytosol]

29. Methanol reversible transport via diffusion (periplasm)
   Methanol [periplasm] <-> Methanol [cytosol]
   Genes: none (spontaneous)

30. Manganese (Mn+2) transport in via proton symport (periplasm)
   H+ [periplasm] + Mn2+ [periplasm] -> H+ [cytosol] + Mn2+ [cytosol]
   Genes: WP_012463362.1

31. Nickel transport out via antiport (periplasm)
   Nickel [cytosol] + H+ [periplasm] + Potassium [periplasm] -> H+ [cytosol] + Potassium [cytosol] + Nickel [periplasm]
   Genes: WP_012462466.1 and WP_012462531.1 and WP_012464373.1 and WP_048810010.1

32. Oxalate:Formate antiporter (periplasm)
   Formate [cytosol] + Oxalate [periplasm] <-> Oxalate [cytosol] + Formate [periplasm]

33. Phosphatidylethanolamine transport via ABC system (n-C12:0, periplasm)
   ATP [cytosol] + H2O [cytosol] + Phosphatidylethanolamine (didodecanoyl, n-C12:0) [cytosol] -> ADP [cytosol] + H+ [cytosol] + Phosphate [cytosol] + Phosphatidylethanolamine (didodecanoyl, n-C12:0) [periplasm]
   Genes: WP_012463739.1 or WP_012463810.1

34. Phosphatidylethanolamine transport via ABC system (n-C14:0, periplasm)
   ATP [cytosol] + H2O [cytosol] + Phosphatidylethanolamine (ditetradecanoyl, n-C14:0) [cytosol] -> ADP [cytosol] + H+ [cytosol] + Phosphate [cytosol] + Phosphatidylethanolamine (ditetradecanoyl, n-C14:0) [periplasm]
   Genes: WP_012463810.1

35. Phosphatidylethanolamine transport via ABC system (n-C14:1, periplasm)
   ATP [cytosol] + H2O [cytosol] + Phosphatidylethanolamine (ditetradec-7-enoyl, n-C14:1) [cytosol] -> ADP [cytosol] + H+ [cytosol] + Phosphate [cytosol] + Phosphatidylethanolamine (ditetradec-7-enoyl, n-C14:1) [periplasm]
   Genes: WP_012463810.1

36. Phosphatidylethanolamine transport via ABC system (n-C16:0, periplasm)
   ATP [cytosol] + H2O [cytosol] + Phosphatidylethanolamine (dihexadecanoyl, n-C16:0) [cytosol] -> ADP [cytosol] + H+ [cytosol] + Phosphate [cytosol] + Phosphatidylethanolamine (dihexadecanoyl, n-C16:0) [periplasm]
   Genes: WP_012463739.1 or WP_012463810.1

37. Phosphatidylethanolamine transport via ABC system (n-C16:1, periplasm)
   ATP [cytosol] + H2O [cytosol] + Phosphatidylethanolamine (dihexadec-9enoyl, n-C16:1) [cytosol] -> ADP [cytosol] + H+ [cytosol] + Phosphate [cytosol] + Phosphatidylethanolamine (dihexadec-9enoyl, n-C16:1) [periplasm]
   Genes: WP_012463739.1 or WP_012463810.1

38. Phosphatidylethanolamine transport via ABC system (n-C18:0, periplasm)
   ATP [cytosol] + H2O [cytosol] + Phosphatidylethanolamine (dioctadecanoyl, n-C18:0) [cytosol] -> ADP [cytosol] + H+ [cytosol] + Phosphate [cytosol] + Phosphatidylethanolamine (dioctadecanoyl, n-C18:0) [periplasm]
   Genes: WP_012463739.1 or WP_012463810.1

39. Phosphatidylethanolamine transport via ABC system (n-C18:1, periplasm)
   ATP [cytosol] + H2O [cytosol] + Phosphatidylethanolamine (dioctadec-11-enoyl, n-C18:1) [cytosol] -> ADP [cytosol] + H+ [cytosol] + Phosphate [cytosol] + Phosphatidylethanolamine (dioctadec-11-enoyl, n-C18:1) [periplasm]
   Genes: WP_012463739.1 or WP_012463810.1

40. Phosphatidylglycerol transport via ABC system (n-C12:0, periplasm)
   ATP [cytosol] + H2O [cytosol] + Phosphatidylglycerol (didodecanoyl, n-C12:0) [cytosol] -> ADP [cytosol] + H+ [cytosol] + Phosphate [cytosol] + Phosphatidylglycerol (didodecanoyl, n-C12:0) [periplasm]
   Genes: WP_012463810.1

41. Phosphatidylglycerol transport via ABC system (n-C14:0, periplasm)
   ATP [cytosol] + H2O [cytosol] + Phosphatidylglycerol (ditetradecanoyl, n-C14:0) [cytosol] -> ADP [cytosol] + H+ [cytosol] + Phosphate [cytosol] + Phosphatidylglycerol (ditetradecanoyl, n-C14:0) [periplasm]
   Genes: WP_012463810.1

42. Phosphatidylglycerol transport via ABC system (n-C14:1, periplasm)
   ATP [cytosol] + H2O [cytosol] + Phosphatidylglycerol (ditetradec-7-enoyl, n-C14:1) [cytosol] -> ADP [cytosol] + H+ [cytosol] + Phosphate [cytosol] + Phosphatidylglycerol (ditetradec-7-enoyl, n-C14:1) [periplasm]
   Genes: WP_012463810.1

43. Phosphatidylglycerol transport via ABC system (n-C16:0, periplasm)
   ATP [cytosol] + H2O [cytosol] + Phosphatidylglycerol (dihexadecanoyl, n-C16:0) [cytosol] -> ADP [cytosol] + H+ [cytosol] + Phosphate [cytosol] + Phosphatidylglycerol (dihexadecanoyl, n-C16:0) [periplasm]
   Genes: WP_012463810.1

44. Phosphatidylglycerol transport via ABC system (n-C16:1, periplasm)
   ATP [cytosol] + H2O [cytosol] + Phosphatidylglycerol (dihexadec-9-enoyl, n-C16:1) [cytosol] -> ADP [cytosol] + H+ [cytosol] + Phosphate [cytosol] + Phosphatidylglycerol (dihexadec-9-enoyl, n-C16:1) [periplasm]
   Genes: WP_012463810.1

45. Phosphatidylglycerol transport via ABC system (n-C18:0, periplasm)
   ATP [cytosol] + H2O [cytosol] + Phosphatidylglycerol (dioctadecanoyl, n-C18:0) [cytosol] -> ADP [cytosol] + H+ [cytosol] + Phosphate [cytosol] + Phosphatidylglycerol (dioctadecanoyl, n-C18:0) [periplasm]
   Genes: WP_012463810.1

46. Phosphatidylglycerol transport via ABC system (n-C18:1, periplasm)
   ATP [cytosol] + H2O [cytosol] + Phosphatidylglycerol (dioctadec-11-enoyl, n-C18:1) [cytosol] -> ADP [cytosol] + H+ [cytosol] + Phosphate [cytosol] + Phosphatidylglycerol (dioctadec-11-enoyl, n-C18:1) [periplasm]
   Genes: WP_012463810.1

47. Phosphatidylglycerophosphate transport via ABC system (n-C12:0, periplasm)
   ATP [cytosol] + H2O [cytosol] + Phosphatidylglycerophosphate (didodecanoyl, n-C12:0) [cytosol] -> ADP [cytosol] + H+ [cytosol] + Phosphate [cytosol] + Phosphatidylglycerophosphate (didodecanoyl, n-C12:0) [periplasm]
   Genes: WP_012463739.1 or WP_012463810.1

48. Phosphatidylglycerophosphate transport via ABC system (n-C14:0, periplasm)
   ATP [cytosol] + H2O [cytosol] + Phosphatidylglycerophosphate (ditetradecanoyl, n-C14:0) [cytosol] -> ADP [cytosol] + H+ [cytosol] + Phosphate [cytosol] + Phosphatidylglycerophosphate (ditetradecanoyl, n-C14:0) [periplasm]
   Genes: WP_012463810.1

49. Phosphatidylglycerophosphate transport via ABC system (n-C14:1, periplasm)
   ATP [cytosol] + H2O [cytosol] + Phosphatidylglycerophosphate (ditetradec-7-enoyl, n-C14:1) [cytosol] -> ADP [cytosol] + H+ [cytosol] + Phosphate [cytosol] + Phosphatidylglycerophosphate (ditetradec-7-enoyl, n-C14:1) [periplasm]
   Genes: WP_012463810.1

50. Phosphatidylglycerophosphate transport via ABC system (n-C16:0, periplasm)
   ATP [cytosol] + H2O [cytosol] + Phosphatidylglycerophosphate (dihexadecanoyl, n-C16:0) [cytosol] -> ADP [cytosol] + H+ [cytosol] + Phosphate [cytosol] + Phosphatidylglycerophosphate (dihexadecanoyl, n-C16:0) [periplasm]
   Genes: WP_012463739.1 or WP_012463810.1

51. Phosphatidylglycerophosphate transport via ABC system (n-C16:1, periplasm)
   ATP [cytosol] + H2O [cytosol] + Phosphatidylglycerophosphate (dihexadec-9-enoyl, n-C16:1) [cytosol] -> ADP [cytosol] + H+ [cytosol] + Phosphate [cytosol] + Phosphatidylglycerophosphate (dihexadec-9-enoyl, n-C16:1) [periplasm]
   Genes: WP_012463739.1 or WP_012463810.1

52. Phosphatidylglycerophosphate transport via ABC system (n-C18:0, periplasm)
   ATP [cytosol] + H2O [cytosol] + Phosphatidylglycerophosphate (dioctadecanoyl, n-C18:0) [cytosol] -> ADP [cytosol] + H+ [cytosol] + Phosphate [cytosol] + Phosphatidylglycerophosphate (dioctadecanoyl, n-C18:0) [periplasm]
   Genes: WP_012463739.1 or WP_012463810.1

53. Phosphatidylglycerophosphate transport via ABC system (n-C18:1, periplasm)
   ATP [cytosol] + H2O [cytosol] + Phosphatidylglycerophosphate (dioctadec-11-enoyl, n-C18:1) [cytosol] -> ADP [cytosol] + H+ [cytosol] + Phosphate [cytosol] + Phosphatidylglycerophosphate (dioctadec-11-enoyl, n-C18:1) [periplasm]
   Genes: WP_012463739.1 or WP_012463810.1

54. Protoheme transport via ABC system (periplasm), EC 3.6.3.41
   ATP [cytosol] + H2O [cytosol] + Protoheme [cytosol] -> ADP [cytosol] + H+ [cytosol] + Phosphate [cytosol] + Protoheme [periplasm]
   Genes: WP_012464272.1 and WP_012464273.1 and WP_012464274.1

55. Inorganic diphosphatase (one proton translocation) (periplasm), EC 3.6.1.1
   H2O [cytosol] + Diphosphate [cytosol] -> 2 Phosphate [cytosol] + H+ [periplasm]
   Genes: WP_012464544.1

56. Na+/Propionate symporter (periplasm)
   Sodium [periplasm] + Propionate (n-C3:0) [periplasm] -> Sodium [cytosol] + Propionate (n-C3:0) [cytosol]
   Genes: WP_012464464.1

57. Na+/Proline-L symporter (periplasm)
   Sodium [periplasm] + L-Proline [periplasm] -> Sodium [cytosol] + L-Proline [cytosol]
   Genes: WP_012464464.1

58. Pyridoxamine import
   Pyridoxamine [periplasm] -> Pyridoxamine [cytosol]

59. D Tartrate facilitated transport periplasm
   D-tartrate [periplasm] <-> D-tartrate [cytosol]

60. Taurine transport via ABC system (periplasm), EC 3.6.3.36
   ATP [cytosol] + H2O [cytosol] + Taurine [periplasm] -> ADP [cytosol] + H+ [cytosol] + Phosphate [cytosol] + Taurine [cytosol]

61. Toluene transport via diffusion
   Toluene [periplasm] <-> Toluene [cytosol]

62. Zinc transport out via antiport (periplasm)
   Zinc [cytosol] + H+ [periplasm] + Potassium [periplasm] -> H+ [cytosol] + Potassium [cytosol] + Zinc [periplasm]
   Genes: WP_012462466.1 and WP_012462531.1 and WP_012464373.1 and WP_048810010.1

63. Iron (II) transport via ABC system (GTP) (periplasm)
   GTP [cytosol] + H2O [cytosol] + Fe2+ [periplasm] -> Fe2+ [cytosol] + GDP [cytosol] + H+ [cytosol] + Phosphate [cytosol]
   Genes: WP_048809972.1

64. Iron(II) transport out via antiport (periplasm)
   Fe2+ [cytosol] + H+ [periplasm] + Potassium [periplasm] -> H+ [cytosol] + Potassium [cytosol] + Fe2+ [periplasm]
   Genes: WP_012462466.1 and WP_012462531.1 and WP_012464373.1 and WP_048810010.1

65. Indole transport via proton symport, irreversible (periplasm)
   H+ [cytosol] + Indole [cytosol] -> H+ [periplasm] + Indole [periplasm]
   Genes: (WP_012463732.1 and WP_048810010.1) or (WP_012463732.1 and WP_048810010.1 and WP_079200432.1)

66. Indole transport via proton symport, reversible (periplasm)
   H+ [periplasm] + Indole [periplasm] <-> H+ [cytosol] + Indole [cytosol]